# Oropetium_20150105_13123 targets

Organism: Oropetium thomaeum
Source: PlantRegMap
Method: promoter scan with the factor's binding motif, no further support

Genes with the motif in their promoter (163):
Oropetium_20150105_00093, Oropetium_20150105_00326, Oropetium_20150105_00339, Oropetium_20150105_00526, Oropetium_20150105_00622, Oropetium_20150105_01209, Oropetium_20150105_01282, Oropetium_20150105_01296, Oropetium_20150105_01344, Oropetium_20150105_01599, Oropetium_20150105_02074, Oropetium_20150105_02085, Oropetium_20150105_02549, Oropetium_20150105_02697, Oropetium_20150105_03061, Oropetium_20150105_03329, Oropetium_20150105_03571, Oropetium_20150105_03630, Oropetium_20150105_03726, Oropetium_20150105_03756, Oropetium_20150105_04264, Oropetium_20150105_04558, Oropetium_20150105_04987, Oropetium_20150105_05000, Oropetium_20150105_05067,
Oropetium_20150105_05100, Oropetium_20150105_05246, Oropetium_20150105_06054, Oropetium_20150105_06156, Oropetium_20150105_06177, Oropetium_20150105_06341, Oropetium_20150105_06421, Oropetium_20150105_07168, Oropetium_20150105_07185, Oropetium_20150105_07224, Oropetium_20150105_07274, Oropetium_20150105_07287, Oropetium_20150105_07449, Oropetium_20150105_07454, Oropetium_20150105_07593, Oropetium_20150105_07711, Oropetium_20150105_07789, Oropetium_20150105_07797, Oropetium_20150105_07979, Oropetium_20150105_08214, Oropetium_20150105_08296, Oropetium_20150105_08487, Oropetium_20150105_08500, Oropetium_20150105_08524, Oropetium_20150105_08585,
Oropetium_20150105_08799, Oropetium_20150105_08822, Oropetium_20150105_09206, Oropetium_20150105_09226, Oropetium_20150105_09313, Oropetium_20150105_09419, Oropetium_20150105_09869, Oropetium_20150105_09870, Oropetium_20150105_09985, Oropetium_20150105_10666, Oropetium_20150105_10719, Oropetium_20150105_10821, Oropetium_20150105_10878, Oropetium_20150105_10890, Oropetium_20150105_10982, Oropetium_20150105_11114, Oropetium_20150105_11456, Oropetium_20150105_11472, Oropetium_20150105_11620, Oropetium_20150105_11692, Oropetium_20150105_11749, Oropetium_20150105_11762, Oropetium_20150105_11771, Oropetium_20150105_11934, Oropetium_20150105_11967,
Oropetium_20150105_12500, Oropetium_20150105_12549, Oropetium_20150105_12692, Oropetium_20150105_12719, Oropetium_20150105_12870, Oropetium_20150105_13326, Oropetium_20150105_13567, Oropetium_20150105_13667, Oropetium_20150105_13740, Oropetium_20150105_13748, Oropetium_20150105_13823, Oropetium_20150105_13832, Oropetium_20150105_13851, Oropetium_20150105_14278, Oropetium_20150105_14531, Oropetium_20150105_14589, Oropetium_20150105_14727, Oropetium_20150105_14730, Oropetium_20150105_14731, Oropetium_20150105_14808, Oropetium_20150105_14940, Oropetium_20150105_14976, Oropetium_20150105_15253, Oropetium_20150105_15527, Oropetium_20150105_15815,
Oropetium_20150105_15980, Oropetium_20150105_16031, Oropetium_20150105_16051, Oropetium_20150105_16244, Oropetium_20150105_16285, Oropetium_20150105_16318, Oropetium_20150105_16324, Oropetium_20150105_16451, Oropetium_20150105_16845, Oropetium_20150105_17156, Oropetium_20150105_17858, Oropetium_20150105_18129, Oropetium_20150105_18413, Oropetium_20150105_18627, Oropetium_20150105_18869, Oropetium_20150105_19108, Oropetium_20150105_19207, Oropetium_20150105_19326, Oropetium_20150105_19500, Oropetium_20150105_19610, Oropetium_20150105_19916, Oropetium_20150105_19949, Oropetium_20150105_20077, Oropetium_20150105_20186, Oropetium_20150105_20187,
Oropetium_20150105_20188, Oropetium_20150105_20202, Oropetium_20150105_20226, Oropetium_20150105_20364, Oropetium_20150105_20365, Oropetium_20150105_20503, Oropetium_20150105_20542, Oropetium_20150105_20879, Oropetium_20150105_21054, Oropetium_20150105_21064, Oropetium_20150105_21811, Oropetium_20150105_21980, Oropetium_20150105_22121, Oropetium_20150105_22298, Oropetium_20150105_22360, Oropetium_20150105_22456, Oropetium_20150105_22529, Oropetium_20150105_22530, Oropetium_20150105_22863, Oropetium_20150105_22911, Oropetium_20150105_23147, Oropetium_20150105_23196, Oropetium_20150105_24312, Oropetium_20150105_24333, Oropetium_20150105_24505,
Oropetium_20150105_25131, Oropetium_20150105_25203, Oropetium_20150105_25268, Oropetium_20150105_25508, Oropetium_20150105_25535, Oropetium_20150105_25775, Oropetium_20150105_25910, Oropetium_20150105_27302, Oropetium_20150105_27692, Oropetium_20150105_27707, Oropetium_20150105_27927, Oropetium_20150105_27972, Oropetium_20150105_27996
